Organism: Sphaerochaeta pleomorpha Grapes, genome GCF_000236685.1 (Spirochaetota); 4 of 7 orthologous groups of one pathway present.

- NrdD, Anaerobic ribonucleoside-triphosphate reductase (COG1328; EC 1.1.98.6): SPIGRAPES_RS09505 (WP_014270550.1, 693 aa)
  a ribonucleoside 5'-triphosphate + formate + H(+) = a 2'-deoxyribonucleoside 5'-triphosphate + CO2 + H2O
- Dut, dUTP pyrophosphatase (dUTPase) (COG0756; EC 3.6.1.23): SPIGRAPES_RS02060 (WP_014269122.1, 148 aa)
  dUTP + H2O = dUMP + diphosphate + H(+)
- ThyX, Thymidylate synthase, FAD-dependent (COG1351; EC 2.1.1.148): SPIGRAPES_RS06140 (WP_014269903.1, 273 aa)
  dUMP + (6R)-5,10-methylene-5,6,7,8-tetrahydrofolate + NADPH + H(+) = dTMP + (6S)-5,6,7,8-tetrahydrofolate + NADP(+)
- Tmk, Thymidylate kinase (COG0125; EC 2.7.4.9): SPIGRAPES_RS01995 (WP_014269109.1, 201 aa)
  dTMP + ATP = dTDP + ADP
Not found in this genome: Dcd (COG0717), Dut2 (COG4508), ThyA (COG0207)

Pathway or system: Thymidylate biosynthesis.
